Lipoprotein biosynthesis (signal peptide cleavage) in Pseudomonas palleroniana

Class: Protein modification. Proteins placed by automatic annotation (unreviewed entries).

Other members. Genes: lspA (C9383_10860, A0A1H5IU42), lspA (C9383_14215, A0A1H5P5Q0)
